EMBL GEMs Algoriphagus alkaliphilus DSM 22703: genome-scale metabolic model of Algoriphagus alkaliphilus DSM 22703
Built automatically with CarveMe from the RefSeq genome (Machado et al. 2018, PMID 30192979).

The model has 1539 reactions, 1108 metabolites and 682 genes. Metabolites by compartment: cytosol 779, periplasm 178, extracellular space 151.
The model file names no subsystems; reactions are grouped by the subsystem or pathway that their identifiers have in BiGG, VMH, KEGG or MetaCyc, so a group may be only a fragment of its pathway.

Subsystems (reactions, genes):
- Exchange and demand reactions: 149, 0
- Cell Envelope Biosynthesis: 114, 40
- Cofactor and Prosthetic Group Biosynthesis: 109, 103
- Glycerophospholipid metabolism: 107, 12
- Transport, Inner Membrane: 106, 33
- Nucleotide Salvage Pathway: 94, 47
- Transport, Outer Membrane Porin: 71, 4
- Alternate Carbon Metabolism: 65, 57
- Transport: 54, 33
- Membrane Lipid Metabolism: 48, 15
- Transport, extracellular: 40, 32
- Murein Recycling: 31, 17
- Inorganic Ion Transport and Metabolism: 24, 14
- Purine and Pyrimidine Biosynthesis: 23, 20
- Arginine and proline metabolism: 20, 17
- Transport, Outer Membrane: 19, 9
- Valine, leucine, and isoleucine metabolism: 19, 15
- Methionine Metabolism: 19, 12
- Glycolysis / Gluconeogenesis: 19, 31
- Tyrosine, Tryptophan, and Phenylalanine Metabolism: 19, 24
- Reactions with no subsystem: 18, 13
- Lysine metabolism: 16, 7
- Amino acids and related molecules: 16, 11
- Histidine metabolism: 15, 16
- Folate Metabolism: 13, 12
- Threonine and Lysine Metabolism: 13, 15
- Oxidative Phosphorylation: 13, 20
- Pentose phosphate pathway: 13, 13
- Cysteine Metabolism: 12, 17
- Lipopolysaccharide Biosynthesis / Recycling: 11, 10
- Murein Biosynthesis: 11, 5
- Citric Acid Cycle: 10, 14
- Nitrogen metabolism: 10, 10
- Membrane Metabolism: 10, 1
- Glycine and Serine Metabolism: 8, 10
- 4 hydroxyphenylacetate catabolism: 7, 3
- Glutamate metabolism: 7, 10
- Lipids: 6, 5
- Pyruvate metabolism: 6, 5
- Alanine and Aspartate Metabolism: 6, 10
- Carbohydrates and related molecules: 6, 2
- NAD Metabolism: 6, 5
- Tyrosine metabolism: 5, 4
- Valine, leucine and isoleucine degradation: 5, 2
- Glucan Metabolism: 5, 3
- Anaplerotic Reactions: 5, 6
- Nucleotide Metabolism: 4, 4
- Methylglyoxal Metabolism: 4, 5
- Pyrimidine metabolism: 4, 3
- Central Metabolism: 4, 10
- Xylan Metabolism: 4, 3
- Glyoxylate Metabolism: 4, 2
- Fatty Acid Degradation: 3, 4
- Riboflavin metabolism: 3, 3
- Butanoate metabolism: 3, 4
- TCA cycle: 3, 5
- Amino Acid Metabolism: 3, 2
- Sulfur metabolism: 3, 3
- Fatty acid activation: 3, 2
- Fatty Acid Metabolism: 3, 1
- Membrane bioenergetics: 3, 3
- Galactose metabolism: 3, 0
- Glyoxylate and dicarboxylate metabolism: 3, 2
- Glycine, serine, alanine, and threonine metabolism: 3, 2
- Aromatic Compounds Degradation, B Ketoadipate pathway: 3, 2
- Vitamins and Cofactor Biosynthesis: 2, 2
- Propanoate metabolism: 2, 2
- Nucleotides and nucleic acids: 2, 1
- Nucleotides: 2, 3
- Glycerolipid metabolism: 2, 2
- Redox Metabolism: 2, 2
- Starch and sucrose metabolism: 2, 1
- Cellulose Metabolism: 2, 2
- Other Amino Acid Metabolism: 2, 2
- Folate biosynthesis: 2, 2
- Pyrimidine catabolism: 2, 1
- Polyprenyl Metabolism: 2, 1
- Phosphate and sulfur: 2, 0
- Energy Metabolism: 2, 1
- Glutathione metabolism: 2, 1
- Fructose and mannose metabolism: 2, 3
- Biomass and maintenance functions: 2, 3
- Gluconeogenesis: 2, 1
- Respiration: 2, 2
- Ubiquinone and other terpenoid-quinone biosynthesis: 1, 1
- Carbohydrate Metabolism: 1, 0
- IMP Biosynthesis: 1, 2
- Starch metabolism: 1, 1
- Phenylalanine, tyrosine and tryptophan biosynthesis: 1, 2
- Urea cycle/amino group metabolism: 1, 1
- Transport, ABC system: 1, 0
- Alternate Carbon and Nitrogen source, Amines and Polyamines Metabolism: 1, 1
- Purine metabolism: 1, 1
- Lysine biosynthesis: 1, 1
- UTP/CTP de novo Synthesis: 1, 1
- Fatty acid synthesis: 1, 0
- Photosynthesis: 1, 0
- Glycolysis: 1, 2
- Glycine, serine and threonine metabolism: 1, 0
- One carbon pool by folate: 1, 2
- Glycogen Metabolism: 1, 1
- Citrate cycle (TCA cycle): 1, 1
- Channel-type facilitator: 1, 6
- Respiratory chain: 1, 1
- Laminarine Metabolism: 1, 1
- Terpenoid backbone biosynthesis: 1, 1
- 1 2 Propanediol Catabolism: 1, 0
- Nicotinate and nicotinamide metabolism: 1, 1
- Other: 1, 0
- Aromatic Acid Breakdown: 1, 1
- Vitamin B6 metabolism: 1, 3
- Pyridoxine Metabolism: 1, 1
- Alternate Carbon source: 1, 0
- Secondary transporters: 1, 0
- Cofactor Metabolism: 1, 0
- Glycogen and sucrose metabolism: 1, 1
- SUCC transport: 1, 1
- Cofactor and Prosthetic Group Metabolism: 1, 3
- Tryptophan metabolism: 1, 1

Biomass reaction Biomass reaction: 0.000215957 10-Formyltetrahydrofolate + 0.497466 L-Alanine + 0.000215957 S-Adenosyl-L-methionine + 0.286451 L-Arginine + 0.233442 L-Asparagine + 0.233442 L-Aspartate + 52.4155 ATP + 0.00504062 Calcium + 0.00504062 Chloride + 0.000557809 Coenzyme A + 9.68419e-05 Co2+ + 0.129292 CTP + 0.000686609 Cu2+ + 0.0886878 L-Cysteine + 0.0253397 DATP + 0.0261638 DCTP + 0.0261638 DGTP + 0.0253397 DTTP + 0.000215957 Flavin adenine dinucleotide oxidized + 0.00650293 Fe2+ + 0.00756142 Fe3+ + 0.254849 L-Glutamine + 0.254849 L-Glutamate + 0.59329 Glycine + 0.208303 GTP + 47.0666 H2O + 0.0917461 L-Histidine + 0.281354 L-Isoleucine + 0.189029 Potassium + 0.436303 L-Leucine + 0.332324 L-Lysine + 0.148832 L-Methionine + 0.00840103 Magnesium + 0.000215957 5,10-Methylenetetrahydrofolate + 0.000669178 Mn2+ + 9.68419e-05 Menaquinol 8 + 0.00177318 Nicotinamide adenine dinucleotide + 0.000432883 Nicotinamide adenine dinucleotide phosphate + 0.179414 L-Phenylalanine + 0.214074 L-Proline + 0.000215957 Pyridoxal 5'-phosphate + 0.000215957 Riboflavin + 0.208977 L-Serine + 0.004201 Sulfate + 0.000215957 5,6,7,8-Tetrahydrofolate + 0.000215957 Thiamine diphosphate + 0.245675 L-Threonine + 0.0550478 L-Tryptophan + 0.133541 L-Tyrosine + 0.0968419 Undecaprenyl-diphospho-N-acetylmuramoyl-(N-acetylglucosamine)-L-ala-D-glu-meso-2,6-diaminopimeloyl-D-ala-D-ala + 0.139553 UTP + 0.409798 L-Valine + 0.000330231 Zinc => 52.2462 ADP + 52.2462 H+ + 52.242 Phosphate + 0.749462 Diphosphate